Organism: Paenibacillus rhizovicinus. Proteins placed by automatic annotation (unreviewed entries).

Sub-pathway: dUMP from dCTP (dUTP route)
Step 2 of 2: dUTP diphosphatase (EC 3.6.1.23). Genes: dut (GZH47_03655, A0A6C0NV04)
  dUTP + H2O = dUMP + diphosphate + H(+) [RHEA:10248]

Pathway: dUMP biosynthesis (pyrimidine metabolism) in Paenibacillus rhizovicinus.
